# alpha-Linolenic acid metabolism - Scyliorhinus torazame (cloudy catshark)
KEGG pathway stoz00592
Organism: Scyliorhinus torazame (cloudy catshark) (Eukaryotes > Animals > other Vertebrates > Cartilaginous fishes)
Genes are placed on KEGG's reference pathway by orthology. The organism may not use every step.
Only part of this genome's gene assignments is listed here.
Class: Metabolism > Lipid metabolism

[Reactions]
* OPC8-CoA => trans-2-Enoyl-OPC8-CoA. OPC8-CoA + FAD <=> trans-2-Enoyl-OPC8-CoA + FADH2 (R07888, EC 1.3.3.6). Catalysed by acyl-CoA oxidase: acox1 (140395354).
* OPC6-CoA => trans-2-Enoyl-OPC6-CoA. OPC6-CoA + FAD <=> trans-2-Enoyl-OPC6-CoA + FADH2 (R07892, EC 1.3.3.6). Catalysed by acyl-CoA oxidase: acox1.
* OPC4-CoA => trans-2-Enoyl-OPC4-CoA. OPC4-CoA + FAD <=> trans-2-Enoyl-OPC4-CoA + FADH2 (R07896, EC 1.3.3.6). Catalysed by acyl-CoA oxidase: acox1.
* Phosphatidylcholine => (9Z,12Z,15Z)-Octadecatrienoic acid. Phosphatidylcholine + H2O <=> 1-Acyl-sn-glycero-3-phosphocholine + (9Z,12Z,15Z)-Octadecatrienoic acid (R07859, EC 3.1.1.4). Catalysed by secretory phospholipase A2: pla2g12b (140403519), 140410392, 140410407; phospholipase B1, membrane-associated: 140407920.
